IMP biosynthesis via salvage pathway in Bombus bifarius

Class: Purine metabolism. Proteins placed by automatic annotation (unreviewed entries).

Sub-pathway: IMP from AMP
Step 1 of 1: AMP deaminase (EC 3.5.4.6). Genes: LOC117211960 (A0A6P8MEI1)
  AMP + H2O + H(+) = IMP + NH4(+) [RHEA:14777]

Not placed at a step:
Other members. Genes: LOC117211960 (A0A6P8NCN2)
